MapMan bin: Protein modification > phosphorylation > STE protein kinase superfamily > protein kinase (MAP3K-MEKK)
Species: Zostera marina
Database: MapMan bin assignment (PLAZA 5.0)
Identifier: 18.4.2.2
Parent bin: Protein modification > phosphorylation > STE protein kinase superfamily

Genes assigned to this bin (20):
- Zosma01g00940
- Zosma01g03460
- Zosma01g10970
- Zosma01g11790
- Zosma01g36650
- Zosma02g16950
- Zosma03g00810
- Zosma03g00830
- Zosma03g13800
- Zosma03g20140
- Zosma03g26710
- Zosma04g14690
- Zosma04g16450
- Zosma04g20300
- Zosma05g10810
- Zosma05g26380
- Zosma06g06030
- Zosma06g07030
- Zosma490g00080
- Zosma490g00180
